Glycolysis / Gluconeogenesis in Sulfurovum lithotrophicum ATCC BAA 797
Subsystem of EMBL GEMs Sulfurovum lithotrophicum ATCC BAA 797, a genome-scale metabolic model of Sulfurovum lithotrophicum ATCC BAA 797. It holds 15 reactions and 17 genes.
The model file names no subsystems; reactions are grouped by the subsystem or pathway that their identifiers have in BiGG, VMH, KEGG or MetaCyc, so a group may be only a fragment of its pathway.

- D-Glycerate 2-phosphate <-> H2O + Phosphoenolpyruvate in the cytosol. Enolase (EC 4.2.1.11), encoded by WP_046550235.1 or WP_046551055.1.
- ADP + H+ + Phosphoenolpyruvate -> ATP + Pyruvate in the cytosol. Pyruvate kinase (EC 2.7.1.40), encoded by WP_046551574.1.
- CoA + Pyruvate + 2 Oxidized ferredoxin -> Acetyl-CoA + CO2 + H+ + 2 Reduced ferredoxin in the cytosol. Pyruvate-ferredoxin oxidoreductase (EC 1.2.7.1, 1.2.7.11), no gene assigned.
- ATP + H2O + Pyruvate -> AMP + 2 H+ + Phosphoenolpyruvate + Phosphate in the cytosol. Phosphoenolpyruvate synthase (EC 2.7.9.2), encoded by WP_046551056.1.
- D-Glycerate 2-phosphate <-> 3-Phospho-D-glycerate in the cytosol. Phosphoglycerate mutase (EC 5.4.2.12), encoded by WP_046550192.1 or WP_046551066.1.
- 3-Phospho-D-glycerate + ATP <-> 3-Phospho-D-glyceroyl phosphate + ADP in the cytosol. Phosphoglycerate kinase (EC 2.7.2.3), encoded by WP_046550179.1.
- Glyceraldehyde 3-phosphate + NAD+ + Phosphate <-> 3-Phospho-D-glyceroyl phosphate + H+ + NADH in the cytosol. Glyceraldehyde-3-phosphate dehydrogenase (EC 1.2.1.59), encoded by WP_046550178.1 or WP_046551054.1 or WP_084722068.1.
- 3-Phospho-D-glyceroyl phosphate + H+ + NADPH -> Glyceraldehyde 3-phosphate + NADP+ + Phosphate in the cytosol. Glyceraldehyde-3-phosphate dehydrogenase (NAD(P)+) (phosphorylating) (EC 1.2.1.59), encoded by WP_046551054.1 or WP_084722068.1.
- D-Fructose 1,6-bisphosphate <-> Dihydroxyacetone phosphate + Glyceraldehyde 3-phosphate in the cytosol. Fructose-bisphosphate aldolase (EC 4.1.2.13), encoded by WP_046550575.1 or WP_046551053.1.
- Dihydroxyacetone phosphate <-> Glyceraldehyde 3-phosphate in the cytosol. Triose-phosphate isomerase (EC 5.3.1.1), encoded by WP_046550180.1.
- D-Fructose 1,6-bisphosphate + H2O -> D-Fructose 6-phosphate + Phosphate in the cytosol. Fructose-bisphosphatase (EC 3.1.3.11), encoded by WP_046550935.1.
- ATP + D-Fructose 6-phosphate -> ADP + D-Fructose 1,6-bisphosphate + H+ in the cytosol. Phosphofructokinase (EC 2.7.1.11), encoded by WP_046550957.1.
- D-Glucose 6-phosphate <-> D-Fructose 6-phosphate in the cytosol. Glucose-6-phosphate isomerase (EC 5.3.1.9), encoded by WP_046550469.1.
- D-Glucose 6-phosphate + H2O -> D-Glucose + Phosphate in the cytosol. Glucose-6-phosphate phosphatase (EC 3.1.3.9), encoded by WP_046550843.1.
- ATP + D-Glucose -> ADP + D-Glucose 6-phosphate + H+ in the cytosol. Hexokinase (D-glucose:ATP) (EC 2.7.1.2), no gene assigned.